One subsystem of EMBL GEMs Shewanella pealeana ATCC 700345, a genome-scale metabolic model of Shewanella pealeana ATCC 700345: 3 reactions and 3 genes.
The model file names no subsystems; reactions are grouped by the subsystem or pathway that their identifiers have in BiGG, VMH, KEGG or MetaCyc, so a group may be only a fragment of its pathway.

reaction | equation | compartment | EC | gene rule | PMID
D Fructose 1 phosphate D glyceraldehyde 3 phosphate lyase | D-Fructose 1-phosphate <=> Dihydroxyacetone phosphate + D-Glyceraldehyde | cytosol | 4.1.2.13 | - | -
Mannose 1 phosphate guanylyltransferase | GTP + H+ + D-Mannose 1-phosphate => GDP-D-mannose + Diphosphate | cytosol | 2.7.7.13 | WP_012153326.1 or WP_012153569.1 | -
D sorbitol dehydrogenase  D fructose producing | NAD+ + D-Sorbitol => D-Fructose + H+ + NADH | cytosol | 1.1.1.15 | WP_012155522.1 | -

Genes: WP_012153326.1, WP_012153569.1, WP_012155522.1

Subsystem: Fructose and mannose metabolism